Organism: Lolium perenne
Source: MapMan bin assignment (PLAZA 5.0)

Genes assigned to this bin (1):
- V3.Lp_chr4_0G478

MapMan bin: Vesicle trafficking > post-Golgi trafficking > clathrin coated vesicle (CCV) machinery > TPLATE cargo co-adaptor complex > component LOLITA
Identifier: 22.3.1.7.3
Parent bin: Vesicle trafficking > post-Golgi trafficking > clathrin coated vesicle (CCV) machinery > TPLATE cargo co-adaptor complex
